Betaine biosynthesis via choline pathway in Penicilliopsis zonata CBS 506.65

Class: Amine and polyamine biosynthesis. Proteins placed by automatic annotation (unreviewed entries).

Sub-pathway: betaine aldehyde from choline (monooxygenase route)
Step 1 of 1: choline monooxygenase (EC 1.14.15.7). Genes: ASPZODRAFT_136386 (A0A1L9S7T0)
  choline + 2 reduced [2Fe-2S]-[ferredoxin] + O2 + 2 H(+) = betaine aldehyde hydrate + 2 oxidized [2Fe-2S]-[ferredoxin] + H2O [RHEA:17769]
